Glycolysis in Chromera velia

Class: Carbohydrate degradation. Proteins placed by automatic annotation (unreviewed entries).

Sub-pathway: D-glyceraldehyde 3-phosphate and glycerone phosphate from D-glucose
Step 4 of 4: fructose-bisphosphate aldolase (EC 4.1.2.13). Genes: FBA-Ia (X2D9N3), FBA-Ib (X2D9U4), FBA-II (X2DAQ9)
  beta-D-fructose 1,6-bisphosphate = D-glyceraldehyde 3-phosphate + dihydroxyacetone phosphate [RHEA:14729]

Sub-pathway: pyruvate from D-glyceraldehyde 3-phosphate
Step 1 of 5: glyceraldehyde-3-phosphate dehydrogenase (phosphorylating) (EC 1.2.1.12); glyceraldehyde-3-phosphate dehydrogenase (NAD(P)(+)) (phosphorylating) (EC 1.2.1.59). Genes: B4Z1D1, GapC-I (X2D9N6), GapC (X2D9U7)
  D-glyceraldehyde 3-phosphate + phosphate + NAD(+) = (2R)-3-phospho-glyceroyl phosphate + NADH + H(+) [RHEA:10300]

Not placed at a step:
Other members. Genes: FBA-Ic (X2D8N7), FBA-Id (X2D8V8)
